Biosynthesis of ansamycins - Streptomyces rectiverticillatus
KEGG pathway srk01051
Organism: Streptomyces rectiverticillatus (Prokaryotes > Bacteria > Actinomycetota > Streptomyces)
Projected from a reference pathway through KEGG orthologs, so not all of it need apply to this organism.
Class: Metabolism > Metabolism of terpenoids and polyketides

Reactions:
Aminofructose 6-phosphate => Iminoerythrose 4-phosphate. Aminofructose 6-phosphate + D-Ribose 5-phosphate <=> Iminoerythrose 4-phosphate + Sedoheptulose 7-phosphate (R06590, EC 2.2.1.1). Catalysed by transketolase: FGW37_08075.
20-O-Methyl-19-chloroproansamitocin => N-Demethyl-desepoxymaytansinol. 20-O-Methyl-19-chloroproansamitocin + Carbamoyl phosphate <=> N-Demethyl-desepoxymaytansinol + Orthophosphate (R09853, EC 2.1.3.-). Catalysed by 7-O-carbamoyltransferase: FGW37_30920.
Ansamitocinoside P-3 => 4''-O-Carbamoyl ansamitocinoside P-3. Ansamitocinoside P-3 + Carbamoyl phosphate <=> 4''-O-Carbamoyl ansamitocinoside P-3 + Orthophosphate (R09858, EC 2.1.3.-). Catalysed by 7-O-carbamoyltransferase: FGW37_30920.
